# Glyoxylate and dicarboxylate metabolism - Anopheles darlingi (American malaria mosquito)
KEGG pathway adar00630
Organism: Anopheles darlingi (American malaria mosquito) (Eukaryotes > Animals > Insects > Diptera)
Derived from the reference map by orthology, which does not show that the pathway is active here.
Only part of this genome's gene assignments is listed here.
Class: Metabolism > Carbohydrate metabolism

Photorespiration (module M00532, partly present)
(1) D-Ribulose 1,5-bisphosphate => 2-Phosphoglycolate + 3-Phospho-D-glycerate. Reaction R03140.
(2) 2-Phosphoglycolate => Glycolate. 2-Phosphoglycolate + H2O <=> Glycolate + Orthophosphate (R01334, EC 3.1.3.18). Catalysed by phosphoglycolate phosphatase: 125956637.
(3) Glycolate + Oxygen <=> Glyoxylate + Hydrogen peroxide (R00475, EC 1.1.3.15). Catalysed by (S)-2-hydroxy-acid oxidase: 125957763.
(4) Hydrogen peroxide => Oxygen. 2 Hydrogen peroxide <=> Oxygen + 2 H2O (R00009, EC 1.11.1.6). Catalysed by catalase: 125956017.
(5) From the product of step 3: Glyoxylate + L-Glutamate => 2-Oxoglutarate + Glycine. Glycine + 2-Oxoglutarate <=> Glyoxylate + L-Glutamate (R00372, EC 2.6.1.44). Catalysed by alanine-glyoxylate transaminase / (R)-3-amino-2-methylpropionate-pyruvate transaminase: 125956210.
* Alternative to step 5: Glyoxylate => Glycine. L-Alanine + Glyoxylate <=> Pyruvate + Glycine (R00369, EC 2.6.1.44). Catalysed by alanine-glyoxylate transaminase / (R)-3-amino-2-methylpropionate-pyruvate transaminase: 125956210.
(6) Glycine => L-Serine. 5,10-Methylenetetrahydrofolate + Glycine + H2O <=> Tetrahydrofolate + L-Serine (R00945, EC 2.1.2.1). Catalysed by glycine hydroxymethyltransferase: Shmt (125948100).
(7) L-Serine + Glyoxylate => Hydroxypyruvate + Glycine. Reaction R00588.
(8) Hydroxypyruvate => D-Glycerate. Reaction R01388 or R01392.
(9) D-Glycerate => 3-Phospho-D-glycerate. Reaction R01514.
(10) From the product of step 7: Glycine => Ammonia. Glycine + Tetrahydrofolate + NAD+ <=> 5,10-Methylenetetrahydrofolate + Ammonia + CO2 + NADH + H+ (R01221, EC 1.4.1.27). Catalysed by dihydrolipoyl dehydrogenase: 125953608; glycine cleavage system T protein (aminomethyltransferase): 125959773; glycine cleavage system H protein: ppl (125956253).

Further reactions
* Acetyl-CoA + Oxaloacetate <=> Citrate. Citrate + CoA <=> Acetyl-CoA + H2O + Oxaloacetate (R00351, EC 2.3.3.1). Catalysed by citrate synthase: kdn (125956107).
* (S)-Malate <=> Oxaloacetate. (S)-Malate + NAD+ <=> Oxaloacetate + NADH + H+ (R00342, EC 1.1.1.37). Catalysed by malate dehydrogenase: Mdh1 (125950534); malate dehydrogenase: Mdh2 (125948194).
* Hydroxypyruvate <=> 2-Hydroxy-3-oxopropanoate (R01394, EC 5.3.1.22). Catalysed by hydroxypyruvate isomerase: Gip (125959090).
* D-Glycerate => 2-Phospho-D-glycerate. D-Glycerate + ATP <=> 2-Phospho-D-glycerate + ADP (R08572, EC 2.7.1.165). Catalysed by glycerate 2-kinase: 125952646.
* Acetate => Acetyl-CoA. ATP + Acetate + CoA <=> AMP + Diphosphate + Acetyl-CoA (R00235, EC 6.2.1.1). Catalysed by acetyl-CoA synthetase: AcCoAS (125957295).
